Gluconeogenesis in Nostoc azollae 0708

Genome GCF_000196515.1 (Cyanobacteriota); 3 of 6 orthologous groups present.

- PpsA, Phosphoenolpyruvate synthase/pyruvate phosphate dikinase (COG0574; EC 2.7.9.1;EC 2.7.9.2): AAZO_RS00620 (WP_013189796.1, 956 aa), AAZO_RS08435 (WP_013190917.1, 780 aa)
  pyruvate + phosphate + ATP = phosphoenolpyruvate + AMP + diphosphate + H(+); pyruvate + ATP + H2O = phosphoenolpyruvate + AMP + phosphate + 2 H(+)
- Fbp, Fructose-1,6-bisphosphatase (COG0158; EC 3.1.3.11): AAZO_RS05280 (WP_013190459.1, 358 aa)
  beta-D-fructose 1,6-bisphosphate + H2O = beta-D-fructose 6-phosphate + phosphate
- SuhB, Archaeal fructose-1,6-bisphosphatase (COG0483; EC 3.1.3.11): AAZO_RS00125 (WP_013189706.1, 269 aa), AAZO_RS04305 (WP_013190313.1, 269 aa)
  beta-D-fructose 1,6-bisphosphate + H2O = beta-D-fructose 6-phosphate + phosphate
Not found in this genome: PckA (COG1866), PckG (COG1274), FbpC (COG3855)
